Organism: Neisseria meningitidis MC58. Proteins placed by automatic annotation (unreviewed entries).

Sub-pathway: L-threonine from L-aspartate
Step 1 of 5: aspartate kinase (EC 2.7.2.4). Genes: lysC (NMB1498, Q9JYN6)
  L-aspartate + ATP = 4-phospho-L-aspartate + ADP [RHEA:23776]

Not placed at a step:
Other members. Genes: metM (NMB1228, Q7DDD6)

Pathway: L-threonine biosynthesis (amino-acid biosynthesis) in Neisseria meningitidis MC58.
